Lentilactobacillus diolivorans VUB-H032 M23

Carbohydrate-active enzymes of this genome, by CAZy family (locus or protein name [GenBank protein]).
Taxonomy ID: 179838
Lineage: cellular organisms; Bacteria; Bacillati; Bacillota; Bacilli; Lactobacillales; Lactobacillaceae; Lentilactobacillus
Glycoside Hydrolases (GH) in 55 proteins; GlycosylTransferases (GT) in 18 proteins; Carbohydrate Esterases (CE) in 3 proteins; Carbohydrate-Binding Modules (CBM) in 6 proteins

GH2
  LDVUBH032M23_LDIOLIVORANS_VUBH032M23_01244 (Uida_2) [CAN2545802.1]
  LDVUBH032M23_LDIOLIVORANS_VUBH032M23_01900 (LacL) [CAN2546458.1]
  LDVUBH032M23_LDIOLIVORANS_VUBH032M23_00625 (Uida_1) (fragment) [CAN2545187.1]
GH3
  LDVUBH032M23_LDIOLIVORANS_VUBH032M23_01745 (BglB) [CAN2546303.1]
GH5
  LDVUBH032M23_LDIOLIVORANS_VUBH032M23_01738 [CAN2546296.1]
GH13
  LDVUBH032M23_LDIOLIVORANS_VUBH032M23_01406 [CAN2545964.1]
  LDVUBH032M23_LDIOLIVORANS_VUBH032M23_00256 (Mall_1) [CAN2544819.1]
  LDVUBH032M23_LDIOLIVORANS_VUBH032M23_00718 (Mall_2) [CAN2545277.1]
GH20
  LDVUBH032M23_LDIOLIVORANS_VUBH032M23_00213 [CAN2544776.1]
GH25
  LDVUBH032M23_LDIOLIVORANS_VUBH032M23_01233 [CAN2545791.1]
  LDVUBH032M23_LDIOLIVORANS_VUBH032M23_01899 [CAN2546457.1]
  LDVUBH032M23_LDIOLIVORANS_VUBH032M23_00042 [CAN2544614.1]
  LDVUBH032M23_LDIOLIVORANS_VUBH032M23_00628 [CAN2545190.1]
  LDVUBH032M23_LDIOLIVORANS_VUBH032M23_01232 (AcM) [CAN2545790.1]
  LDVUBH032M23_LDIOLIVORANS_VUBH032M23_00909 [CAN2545468.1]
GH27
  LDVUBH032M23_LDIOLIVORANS_VUBH032M23_01210 (Agaa_1) [CAN2545768.1]
  LDVUBH032M23_LDIOLIVORANS_VUBH032M23_01939 (Agaa_3) [CAN2546497.1]
GH30
  LDVUBH032M23_LDIOLIVORANS_VUBH032M23_01438 [CAN2545996.1]
  LDVUBH032M23_LDIOLIVORANS_VUBH032M23_00614 [CAN2545176.1]
GH31
  LDVUBH032M23_LDIOLIVORANS_VUBH032M23_00624 [CAN2545186.1]
  LDVUBH032M23_LDIOLIVORANS_VUBH032M23_00843 [CAN2545402.1]
  LDVUBH032M23_LDIOLIVORANS_VUBH032M23_01772 [CAN2546330.1]
  LDVUBH032M23_LDIOLIVORANS_VUBH032M23_01748 (XylQ) [CAN2546306.1]
  LDVUBH032M23_LDIOLIVORANS_VUBH032M23_00410 [CAN2544972.1]
GH36
  LDVUBH032M23_LDIOLIVORANS_VUBH032M23_01208 [CAN2545766.1]
  LDVUBH032M23_LDIOLIVORANS_VUBH032M23_01299 (Agaa_2) [CAN2545857.1]
GH39+CBM35
  LDVUBH032M23_LDIOLIVORANS_VUBH032M23_01212 [CAN2545770.1]
GH43
  LDVUBH032M23_LDIOLIVORANS_VUBH032M23_00640 [CAN2545202.1]
  LDVUBH032M23_LDIOLIVORANS_VUBH032M23_01243 [CAN2545801.1]
GH43+CBM91
  LDVUBH032M23_LDIOLIVORANS_VUBH032M23_01742 (XynB) [CAN2546300.1]
  LDVUBH032M23_LDIOLIVORANS_VUBH032M23_01739 (XloA) [CAN2546297.1]
GH51
  LDVUBH032M23_LDIOLIVORANS_VUBH032M23_00638 (Abfa_1) [CAN2545200.1]
  LDVUBH032M23_LDIOLIVORANS_VUBH032M23_01669 (Abfa_3) [CAN2546227.1]
  LDVUBH032M23_LDIOLIVORANS_VUBH032M23_01636 (Abfa_2) [CAN2546194.1]
GH59
  LDVUBH032M23_LDIOLIVORANS_VUBH032M23_01245 [CAN2545803.1]
GH65
  LDVUBH032M23_LDIOLIVORANS_VUBH032M23_00864 (MalP) [CAN2545423.1]
  LDVUBH032M23_LDIOLIVORANS_VUBH032M23_02720 (TrepP) [CAN2547232.1]
  LDVUBH032M23_LDIOLIVORANS_VUBH032M23_01527 (Trep_2) [CAN2546085.1]
GH73
  LDVUBH032M23_LDIOLIVORANS_VUBH032M23_01562 [CAN2546120.1]
  LDVUBH032M23_LDIOLIVORANS_VUBH032M23_02759 [CAN2547269.1]
  LDVUBH032M23_LDIOLIVORANS_VUBH032M23_00086 (LytG) [CAN2544658.1]
  LDVUBH032M23_LDIOLIVORANS_VUBH032M23_02760 [CAN2547270.1]
GH78
  LDVUBH032M23_LDIOLIVORANS_VUBH032M23_02216 [CAN2546734.1]
  LDVUBH032M23_LDIOLIVORANS_VUBH032M23_02214 [CAN2546732.1]
  LDVUBH032M23_LDIOLIVORANS_VUBH032M23_01933 [CAN2546491.1]
GH93
  LDVUBH032M23_LDIOLIVORANS_VUBH032M23_01439 [CAN2545997.1]
GH104
  LDVUBH032M23_LDIOLIVORANS_VUBH032M23_02999 [CAN2547499.1]
GH120
  LDVUBH032M23_LDIOLIVORANS_VUBH032M23_01741 [CAN2546299.1]
  LDVUBH032M23_LDIOLIVORANS_VUBH032M23_01441 [CAN2545999.1]
  LDVUBH032M23_LDIOLIVORANS_VUBH032M23_01434 [CAN2545992.1]
GH127
  LDVUBH032M23_LDIOLIVORANS_VUBH032M23_01424 (Hypba1_2) [CAN2545982.1]
  LDVUBH032M23_LDIOLIVORANS_VUBH032M23_01236 (Hypba1_1) [CAN2545794.1]
GH146
  LDVUBH032M23_LDIOLIVORANS_VUBH032M23_01940 [CAN2546498.1]
GH154
  LDVUBH032M23_LDIOLIVORANS_VUBH032M23_01239 [CAN2545797.1]
GHnc
  LDVUBH032M23_LDIOLIVORANS_VUBH032M23_02640 (MltG) [CAN2547154.1]
GT2
  LDVUBH032M23_LDIOLIVORANS_VUBH032M23_00212 (IcaA) (fragment) [CAN2544775.1]
  LDVUBH032M23_LDIOLIVORANS_VUBH032M23_00029 (CsbB) [CAN2544602.1]
  LDVUBH032M23_LDIOLIVORANS_VUBH032M23_00211 (PgaC) (fragment) [CAN2544774.1]
  LDVUBH032M23_LDIOLIVORANS_VUBH032M23_01871 (YfdH) [CAN2546429.1]
  LDVUBH032M23_LDIOLIVORANS_VUBH032M23_01498 (GlyG) (fragment) [CAN2546056.1]
  LDVUBH032M23_LDIOLIVORANS_VUBH032M23_02018 [CAN2546554.1]
  LDVUBH032M23_LDIOLIVORANS_VUBH032M23_01039 [CAN2545598.1]
  LDVUBH032M23_LDIOLIVORANS_VUBH032M23_01499 (fragment) [CAN2546057.1]
GT4
  LDVUBH032M23_LDIOLIVORANS_VUBH032M23_00008 (CpoA) [CAN2544581.1]
  LDVUBH032M23_LDIOLIVORANS_VUBH032M23_00009 [CAN2544582.1]
  LDVUBH032M23_LDIOLIVORANS_VUBH032M23_01628 (GtfA) [CAN2546186.1]
  LDVUBH032M23_LDIOLIVORANS_VUBH032M23_01629 (TarM) [CAN2546187.1]
GT26
  LDVUBH032M23_LDIOLIVORANS_VUBH032M23_02910 (TagA) [CAN2547418.1]
GT28
  LDVUBH032M23_LDIOLIVORANS_VUBH032M23_02040 (MurG) [CAN2546576.1]
GT51
  LDVUBH032M23_LDIOLIVORANS_VUBH032M23_02688 (PbpF) [CAN2547202.1]
  LDVUBH032M23_LDIOLIVORANS_VUBH032M23_02543 (PonA) [CAN2547058.1]
GT119
  LDVUBH032M23_LDIOLIVORANS_VUBH032M23_02089 (FtsW) [CAN2546625.1]
  LDVUBH032M23_LDIOLIVORANS_VUBH032M23_02345 (RodA) [CAN2546860.1]
CE4
  LDVUBH032M23_LDIOLIVORANS_VUBH032M23_00209 (IcaB) [CAN2544772.1]
  LDVUBH032M23_LDIOLIVORANS_VUBH032M23_01287 (PgdA) [CAN2545845.1]
CE9
  LDVUBH032M23_LDIOLIVORANS_VUBH032M23_02914 (NagA) [CAN2547422.1]
CBM50
  LDVUBH032M23_LDIOLIVORANS_VUBH032M23_02508 [CAN2547023.1]
  LDVUBH032M23_LDIOLIVORANS_VUBH032M23_00465 [CAN2545027.1]
  LDVUBH032M23_LDIOLIVORANS_VUBH032M23_01573 [CAN2546131.1]